One subsystem of AGORA2 Shewanella halifaxensis HAW EB4, a genome-scale metabolic model of Shewanella halifaxensis HAW EB4, version 2.01: 15 reactions and 17 genes.

reaction | equation | compartment | EC | gene rule | PMID
ATP phosphoribosyltransferase | ATP + 5-Phospho-alpha-D-ribose 1-diphosphate → Diphosphate + 1-(5-Phosphoribosyl)-ATP | cytosol | 2.4.2.17 | Shewanella_halifaxensis_HAW_EB4__.RAST.CDS.1943 | -
phosphoribosyl-ATP pyrophosphatase | Water + 1-(5-Phosphoribosyl)-ATP → proton + Diphosphate + 1-(5-Phosphoribosyl)-AMP | cytosol | 3.6.1.31 | Shewanella_halifaxensis_HAW_EB4__.RAST.CDS.1936 and Shewanella_halifaxensis_HAW_EB4__.RAST.CDS.1936 | -
phosphoribosyl-AMP cyclohydrolase | Water + 1-(5-Phosphoribosyl)-AMP → 1-(5-Phosphoribosyl)-5-[(5-phosphoribosylamino)methylideneamino]imidazole-4-carboxamide | cytosol | 3.5.4.19 | Shewanella_halifaxensis_HAW_EB4__.RAST.CDS.1936 and Shewanella_halifaxensis_HAW_EB4__.RAST.CDS.1936 | -
1-(5-phosphoribosyl)-5-[(5-phosphoribosylamino)methylideneamino)imidazole-4-carboxamide isomerase | 1-(5-Phosphoribosyl)-5-[(5-phosphoribosylamino)methylideneamino]imidazole-4-carboxamide ⇌ 5-[(5-phospho-1-deoxyribulos-1-ylamino)methylideneamino]-1-(5-phosphoribosyl)imidazole-4-carboxamide | cytosol | 5.3.1.16 | Shewanella_halifaxensis_HAW_EB4__.RAST.CDS.1938 | -
Imidazole-glycerol-3-phosphate synthase | L-glutamine + 5-[(5-phospho-1-deoxyribulos-1-ylamino)methylideneamino]-1-(5-phosphoribosyl)imidazole-4-carboxamide → 5-Amino-1-(5-Phospho-D-ribosyl)imidazole-4-carboxamide + D-erythro-1-(Imidazol-4-yl)glycerol 3-phosphate + L-glutamate + proton | cytosol | 2.4.2.- | Shewanella_halifaxensis_HAW_EB4__.RAST.CDS.1937 and Shewanella_halifaxensis_HAW_EB4__.RAST.CDS.1939 | -
imidazoleglycerol-phosphate dehydratase | D-erythro-1-(Imidazol-4-yl)glycerol 3-phosphate → Water + 3-(Imidazol-4-yl)-2-oxopropyl phosphate | cytosol | 4.2.1.19 | Shewanella_halifaxensis_HAW_EB4__.RAST.CDS.1940 | -
Histidinol-phosphate aminotransferase (EC 2.6.1.9) | 2-Oxoglutarate + L-Histidinol phosphate ⇌ L-glutamate + 3-(Imidazol-4-yl)-2-oxopropyl phosphate | cytosol | 2.6.1.9 | Shewanella_halifaxensis_HAW_EB4__.RAST.CDS.1941 and unknown gene | -
histidinol-phosphatase | Water + L-Histidinol phosphate → L-Histidinol + hydrogenphosphate | cytosol | 3.1.3.15 | Shewanella_halifaxensis_HAW_EB4__.RAST.CDS.1940 | -
L-histidinol:NAD+ oxidoreductase | L-Histidinol + Nicotinamide adenine dinucleotide ⇌ proton + L-Histidinal + Nicotinamide adenine dinucleotide - reduced | cytosol | - | Shewanella_halifaxensis_HAW_EB4__.RAST.CDS.1942 | -
L-histidinal:NAD+ oxidoreductase | Water + L-Histidinal + Nicotinamide adenine dinucleotide → 2 proton + L-histidine + Nicotinamide adenine dinucleotide - reduced | cytosol | - | Shewanella_halifaxensis_HAW_EB4__.RAST.CDS.1942 | -
Histidase | L-histidine → Ammonium + Urocanate | cytosol | 4.3.1.3 | Shewanella_halifaxensis_HAW_EB4__.RAST.CDS.81 or Shewanella_halifaxensis_HAW_EB4__.RAST.CDS.3691 | -
Urocanase | Water + Urocanate → 4-Imidazolone-5-propanoate | cytosol | 4.2.1.49 | Shewanella_halifaxensis_HAW_EB4__.RAST.CDS.80 | -
Imidazolonepropionase | 4-Imidazolone-5-propanoate + Water → N-Formimidoyl-L-glutamate + proton | cytosol | 3.5.2.7 | Shewanella_halifaxensis_HAW_EB4__.RAST.CDS.78 | -
formimidoylglutamase | N-Formimidoyl-L-glutamate + Water + proton → Formamide + L-glutamate | cytosol | 3.5.3.8 | Shewanella_halifaxensis_HAW_EB4__.RAST.CDS.4145 | -
Imidazole Acetaldeyde Dehydrogenase | Water + imidazole-4-acetaldehyde + Nicotinamide adenine dinucleotide → 2 proton + imidazol-4-ylacetate + Nicotinamide adenine dinucleotide - reduced | cytosol | 1.2.1.3 | Shewanella_halifaxensis_HAW_EB4__.RAST.CDS.3670 or Shewanella_halifaxensis_HAW_EB4__.RAST.CDS.355 or Shewanella_halifaxensis_HAW_EB4__.RAST.CDS.4141 or Shewanella_halifaxensis_HAW_EB4__.RAST.CDS.2236 | -

Genes: Shewanella_halifaxensis_HAW_EB4__.RAST.CDS.1943, Shewanella_halifaxensis_HAW_EB4__.RAST.CDS.4145, Shewanella_halifaxensis_HAW_EB4__.RAST.CDS.81, Shewanella_halifaxensis_HAW_EB4__.RAST.CDS.3691, Shewanella_halifaxensis_HAW_EB4__.RAST.CDS.1942, Shewanella_halifaxensis_HAW_EB4__.RAST.CDS.1940, Shewanella_halifaxensis_HAW_EB4__.RAST.CDS.1941, Shewanella_halifaxensis_HAW_EB4__.RAST.CDS.1937, Shewanella_halifaxensis_HAW_EB4__.RAST.CDS.1939, Shewanella_halifaxensis_HAW_EB4__.RAST.CDS.3670, Shewanella_halifaxensis_HAW_EB4__.RAST.CDS.355, Shewanella_halifaxensis_HAW_EB4__.RAST.CDS.4141, Shewanella_halifaxensis_HAW_EB4__.RAST.CDS.2236, Shewanella_halifaxensis_HAW_EB4__.RAST.CDS.78, Shewanella_halifaxensis_HAW_EB4__.RAST.CDS.1936, Shewanella_halifaxensis_HAW_EB4__.RAST.CDS.1938, Shewanella_halifaxensis_HAW_EB4__.RAST.CDS.80

Subsystem: Histidine metabolism